AGORA2 Anaerosalibacter bizertensis Med78 601 WT 4W RMD 3: genome-scale metabolic model of Anaerosalibacter bizertensis Med78 601 WT 4W RMD 3 (version 2.01)
AGORA2 reconstructs the metabolism of human-associated microbes: drafts from KBase/ModelSEED refined with the DEMETER pipeline (Heinken et al. 2023, PMID 36658342).

The model has 1021 reactions, 954 metabolites and 548 genes. Metabolites by compartment: cytosol 823, extracellular space 131.

Subsystems (reactions, genes):
- Glycerophospholipid metabolism: 163, 19
- Exchange/demand reaction: 139, 109
- Transport, extracellular: 136, 77
- Fatty acid synthesis: 77, 6
- Cell wall biosynthesis: 54, 21
- Nucleotide interconversion: 42, 21
- Glycolysis/gluconeogenesis: 29, 22
- Vitamin B12 metabolism: 26, 13
- Pyrimidine synthesis: 22, 18
- Folate metabolism: 20, 11
- Glycine, serine, alanine, and threonine metabolism: 19, 23
- Peptide metabolism: 18, 4
- Pyruvate metabolism: 14, 16
- Arginine and proline metabolism: 13, 17
- Pyrimidine catabolism: 12, 7
- NAD metabolism: 12, 12
- Vitamin B2 metabolism: 11, 8
- Purine catabolism: 10, 9
- Terpenoid backbone biosynthesis: 10, 5
- Pentose phosphate pathway: 10, 10
- CoA synthesis: 9, 6
- Aminosugar metabolism: 9, 10
- Methionine and cysteine metabolism: 9, 8
- Purine synthesis: 9, 8
- Phenylalanine metabolism: 9, 9
- Fatty acid oxidation: 8, 5
- Valine, leucine, and isoleucine metabolism: 8, 5
- Reactions with no subsystem: 8, 8
- Vitamin B6 metabolism: 7, 5
- Alanine and aspartate metabolism: 7, 10
- Starch and sucrose metabolism: 7, 4
- Butanoate metabolism: 6, 11
- Lysine metabolism: 5, 5
- Thiamine metabolism: 5, 8
- Heme synthesis: 5, 5
- Fructose and mannose metabolism: 5, 4
- Histidine metabolism: 5, 5
- Pentose and glucuronate interconversions: 4, 3
- Glutathione metabolism: 4, 5
- Citric acid cycle: 4, 12
- Nucleotide salvage pathway: 4, 5
- Cholesterol metabolism: 4, 4
- Glutamate metabolism: 4, 4
- Propanoate metabolism: 4, 4
- Beta-alanine metabolism: 3, 1
- Tetrahydrobiopterin metabolism: 3, 2
- Galactose metabolism: 3, 4
- Ubiquinone and other terpenoid-quinone biosynthesis: 2, 1
- Urea cycle: 2, 1
- Glyoxylate and dicarboxylate metabolism: 2, 2
- tRNA Charging: 2, 3
- Sulfur metabolism: 2, 1
- Biosynthesis of siderophore group nonribosomal peptides: 2, 2
- ROS detoxification: 2, 3
- Aminobenzoate degradation: 1, 1
- Tryptophan metabolism: 1, 1
- Biotin metabolism: 1, 1
- Miscellaneous: 1, 0
- Inositol phosphate metabolism: 1, 3
- Squalene and cholesterol synthesis: 1, 1
- Naphthalene degradation: 1, 1
- Unassigned: 1, 2
- Oxidative phosphorylation: 1, 0
- Lipoate metabolism: 1, 3
- Selenoamino acid metabolism: 1, 1
- Tyrosine metabolism: 1, 4